One subsystem of Gut microbiome atlas model msp_0496, a genome-scale metabolic model of unclassified Lachnospiraceae (metagenomic species pangenome msp_0496): 7 reactions.
The model file names no subsystems; reactions are grouped by the subsystem or pathway that their identifiers have in BiGG, VMH, KEGG or MetaCyc, so a group may be only a fragment of its pathway.

- H+ + H2CO3 ⇌ H2O + CO2 in the cytosol. Carbonic acid hydro-lyase (EC 4.2.1.1), no gene assigned.
- NADH + 2 H+ + Hydroxylamine → H2O + NAD + NH3 in the cytosol. Ammonia:(acceptor) oxidoreductase (EC 1.7.1.10, 1.7.99.1), no gene assigned.
- 2 H2O + R-CN ⇌ NH3 + Carboxylic acid in the cytosol. Nitrile aminohydrolase (EC 3.5.5.1, 3.5.5.2, 3.5.5.5, 3.5.5.7), no gene assigned.
- ADP + Carbamoylphosphate → ATP + H+ + Carbamate in the cytosol. ATP:carbamate phosphotransferase (EC 2.7.2.2), no gene assigned.
- O2 + FMNH2 + Ethylnitronate → H2O + FMN + Acetaldehyde + Nitrite in the cytosol. ethylnitronate:oxygen 2-oxidoreductase (nitrite-forming) (EC 1.13.12.16), no gene assigned.
- 2 H+ + Nitrite + Cytochrome c2+ → H2O + Cytochrome c3+ + NO in the cytosol. Ferrocytochrome-c:oxygen oxidoreductase (EC 1.7.2.1), no gene assigned.
- 2 H2O + NH3 + 6 Cytochrome c3+ → 8 H+ + Nitrite + 6 Cytochrome c2+ in the cytosol. ammonia:ferricytochrome-c oxidoreductase (EC 1.7.2.2), no gene assigned.

Subsystem: Nitrogen metabolism